Organism: Massariosphaeria phaeospora. Proteins placed by automatic annotation (unreviewed entries).

Other members. Genes: BDV95DRAFT_588647 (A0A7C8I1Y4)

Pathway: L-lysine degradation via saccharopine pathway (amino-acid degradation) in Massariosphaeria phaeospora.
